# Other glycan degradation - Segatella copri
KEGG pathway pcoi00511
Organism: Segatella copri (Prokaryotes > Bacteria > Bacteroidota > Segatella)
Genes are placed on KEGG's reference pathway by orthology. The organism may not use every step.
Only part of this genome's gene assignments is listed here.
Class: Metabolism > Glycan biosynthesis and metabolism

Genes:
LK433_13035: glucosylceramidase [K01201; EC 3.2.1.45]
LK433_12205: glycoside hydrolase N-terminal domain-containing protein [K15923; EC 3.2.1.51]
